Organism: Mus musculus (translated from human by orthology)
Evidence: text mining, prediction, high-throughput screens or automatic expansion of pathway diagrams; not curated as such by hand

Text-mined or predicted regulation:
Tbx21 (T-box transcription factor TBX21) induces transcription of [this gene product] [ExTRI; PMID 22561605]
Transcription factors without a cited paper, each regulates transcription of [this gene product]: Batf, Ebf1, Srf [ENCODE-distal, ENCODE-proximal]; Bcl11a, Nfkb1 [ENCODE-distal, ENCODE-proximal, ReMap, DoRothEA confidence D]; Bcl3, Cebpb, Chd2, E2f1, E2f6, Ep300, Fos, Gabpa, Gata2, Irf4, Jund, Max, Mef2a, Myc, Nrf1, Rad21, Rxra, Smarcc1, Smc3, Sp1, Spi1, Tbp, Tcf12, Usf1, Usf2, Yy1, Zeb1 [ENCODE-distal]; Bhlhe22, Bhlhe40, Crem, Elf1, Nfkb2, Tcf3 [ReMap, DoRothEA confidence D]; Ctcf, Egr1, Tfap2c [ENCODE-distal, PAZAR, DoRothEA confidence D]; Esr1, Ets1, Foxa1, Foxp1, Gata3, Hnf4a, Tal1, Vdr [PAZAR, DoRothEA confidence D]; Fli1 [ARACNe-GTEx, ReMap, DoRothEA confidence C]; Mef2c, Pax5 [ENCODE-distal, ReMap, DoRothEA confidence D]; Stat1 [ENCODE-distal, PAZAR, ReMap, DoRothEA confidence B]

Target: Gpr132
Identifier: Q9Z282
Protein name: Probable G protein-coupled receptor 132